Cell cycle organisation > mitosis and meiosis > sister chromatid separation > spindle assembly checkpoint machinery > mitotic checkpoint kinase (BUB1)
Pisum sativum, MapMan bin assignment (PLAZA 5.0)

Identifier: 13.3.4.5.1
Parent bin: Cell cycle organisation > mitosis and meiosis > sister chromatid separation > spindle assembly checkpoint machinery

Genes assigned to this bin (1):
- Psat7g168600
